# evm.TU.supercontig_3.229 targets

Organism: Carica papaya
Source: PlantRegMap
Method: promoter motif matches that lie in conserved elements or pass the FunTFBS conservation filter

Targets with a functional binding site (FunTFBS) (35):
evm.TU.supercontig_1.127, evm.TU.supercontig_10.233, evm.TU.supercontig_107.60, evm.TU.supercontig_12.61, evm.TU.supercontig_123.13, evm.TU.supercontig_13.82, evm.TU.supercontig_153.17, evm.TU.supercontig_194.18, evm.TU.supercontig_198.18, evm.TU.supercontig_2.160, evm.TU.supercontig_2.198, evm.TU.supercontig_2.31, evm.TU.supercontig_24.27, evm.TU.supercontig_25.164, evm.TU.supercontig_250.8, evm.TU.supercontig_3.106, evm.TU.supercontig_306.4, evm.TU.supercontig_33.158, evm.TU.supercontig_33.204, evm.TU.supercontig_34.87, evm.TU.supercontig_36.187, evm.TU.supercontig_376.8, evm.TU.supercontig_44.3, evm.TU.supercontig_46.110, evm.TU.supercontig_46.119,
evm.TU.supercontig_46.152, evm.TU.supercontig_49.44, evm.TU.supercontig_55.43, evm.TU.supercontig_58.69, evm.TU.supercontig_594.4, evm.TU.supercontig_6.382, evm.TU.supercontig_67.59, evm.TU.supercontig_81.140, evm.TU.supercontig_97.103, evm.TU.supercontig_989.2

Targets with a motif in a conserved element (132):
evm.TU.supercontig_1414.2 evm.TU.supercontig_53.141 evm.TU.supercontig_80.12 evm.TU.supercontig_107.98 evm.TU.supercontig_146.58 evm.TU.supercontig_375.2 evm.TU.supercontig_32.114 evm.TU.supercontig_9.34 evm.TU.supercontig_104.41 evm.TU.supercontig_6.335 evm.TU.supercontig_1.112 evm.TU.supercontig_136.35 evm.TU.supercontig_8.90 evm.TU.supercontig_32.34 evm.TU.supercontig_65.18 evm.TU.supercontig_21.209 evm.TU.supercontig_1.4 evm.TU.supercontig_61.34 evm.TU.supercontig_20.51 evm.TU.supercontig_77.38 evm.TU.supercontig_92.67 evm.TU.supercontig_108.9 evm.TU.supercontig_75.121 evm.TU.supercontig_109.50 evm.TU.supercontig_2.301
evm.TU.supercontig_1.210 evm.TU.supercontig_123.26 evm.TU.supercontig_236.3 evm.TU.supercontig_27.40 evm.TU.supercontig_615.2 evm.TU.supercontig_14.36 evm.TU.supercontig_15.68 evm.TU.supercontig_19.120 evm.TU.supercontig_81.122 evm.TU.supercontig_350.4 evm.TU.supercontig_39.116 evm.TU.supercontig_156.8 evm.TU.supercontig_6.374 evm.TU.supercontig_76.26 evm.TU.supercontig_1116.1 gevm.TU.contig_24415.10 evm.TU.supercontig_227.11 evm.TU.supercontig_36.41 evm.TU.supercontig_71.52 evm.TU.supercontig_132.28 evm.TU.supercontig_140.33 evm.TU.supercontig_136.21 evm.TU.supercontig_44.21 evm.TU.supercontig_258.4 evm.TU.supercontig_114.24
evm.TU.supercontig_89.75 evm.TU.supercontig_57.55 evm.TU.supercontig_36.115 evm.TU.supercontig_120.53 evm.TU.supercontig_62.107 evm.TU.supercontig_74.65 evm.TU.supercontig_173.33 evm.TU.supercontig_65.81 evm.TU.supercontig_37.163 evm.TU.supercontig_249.13 evm.TU.supercontig_10.63 evm.TU.supercontig_16.2 evm.TU.supercontig_4.57 evm.TU.supercontig_81.158 evm.TU.supercontig_47.69 evm.TU.supercontig_117.88 evm.TU.supercontig_663.2 evm.TU.supercontig_41.54 evm.TU.supercontig_62.141 evm.TU.contig_29521 evm.TU.supercontig_69.50 evm.TU.supercontig_714.3 gevm.TU.contig_29962.1 evm.TU.supercontig_48.133 evm.TU.supercontig_25.76
evm.TU.supercontig_179.36 evm.TU.supercontig_62.119 evm.TU.supercontig_208.13 evm.TU.supercontig_108.12 evm.TU.supercontig_51.20 evm.TU.supercontig_9.113 evm.TU.supercontig_9.132 evm.TU.supercontig_9.52 evm.TU.supercontig_122.42 evm.TU.supercontig_139.55 evm.TU.supercontig_194.1 evm.TU.supercontig_1092.1 evm.TU.supercontig_49.32 evm.TU.supercontig_22.25 evm.TU.supercontig_34.174 evm.TU.supercontig_95.23 evm.TU.supercontig_37.18 evm.TU.supercontig_6.38 evm.TU.supercontig_147.18 evm.TU.supercontig_85.65 evm.TU.supercontig_20.52 evm.TU.supercontig_16.116 evm.TU.supercontig_2684.2 evm.TU.supercontig_5.49 evm.TU.supercontig_3.290
evm.TU.supercontig_62.159 evm.TU.supercontig_120.3 evm.TU.supercontig_74.64 evm.TU.supercontig_148.9 evm.TU.supercontig_106.111 evm.TU.supercontig_3.356 evm.TU.supercontig_13.255 evm.TU.supercontig_173.39 evm.TU.supercontig_125.24 evm.TU.supercontig_111.33 evm.TU.supercontig_1.239 evm.TU.supercontig_130.11 evm.TU.supercontig_116.38 evm.TU.supercontig_58.73 evm.TU.supercontig_96.59 evm.TU.supercontig_84.109 evm.TU.supercontig_246.5 evm.TU.supercontig_788.1 evm.TU.supercontig_78.76 evm.TU.supercontig_131.88 evm.TU.supercontig_519.4 evm.TU.supercontig_21.236 evm.TU.supercontig_26.81 evm.TU.supercontig_113.19 evm.TU.supercontig_56.9
evm.TU.supercontig_4.164 evm.TU.supercontig_42.63 evm.TU.supercontig_57.72 evm.TU.supercontig_297.2 evm.TU.supercontig_74.3 evm.TU.supercontig_85.76 evm.TU.supercontig_136.48
